# Alzheimer disease - Pan paniscus (bonobo) (part 1 of 2)
KEGG pathway pps05010
Organism: Pan paniscus (bonobo) (Eukaryotes > Animals > Mammals > Primates)
The steps and any description are KEGG's general ones. This genome's genes are matched to them by orthology.
Class: Human Diseases > Neurodegenerative disease

[Interactions and regulation (reference wiring, genes placed by orthology)]
  Key: -> activation, -| inhibition, => induced expression, =| repressed expression, --- binding, -+- dissociation, ..> indirect effect, -/- lost interaction, ... state change.
  APP --- NAE1; APBB1
  APP -| GAPDH group (GAPDH, 100982343 [GAPDH], 100991849 [GAPDH], 100992568 [GAPDH])
  MAPT -| ND1 group (ND1, ND2, ND3, ND4, ND4L, ND5, ND6, NDUFV1, NDUFV2, NDUFV3, NDUFA1, NDUFA2, NDUFA3, COXFA4, COXFA4L2, NDUFA5, NDUFA6, NDUFA7, NDUFA8, NDUFA9, NDUFA10, NDUFAB1, NDUFA11, NDUFA12, NDUFA13, NDUFB1, NDUFB2, NDUFB3, NDUFB4, NDUFB5, NDUFB6, NDUFB7, NDUFB8, NDUFB9, NDUFB10, NDUFB11, NDUFS1, NDUFS2, NDUFS3, NDUFS4, NDUFS5, NDUFS6, NDUFS7, NDUFS8, NDUFC1, NDUFC2, 100967281 [NDUFA3], 117975638 [NDUFA3], 117976149 [NDUFA3], 100989383 [NDUFA4], 112437441 [NDUFA4], 112439274 [NDUFA4], 112441207 [NDUFA4], 117977686 [NDUFA4], 117977738 [NDUFA4], 117977739 [NDUFA4], 100989931 [NDUFAB1], 134730600 [NDUFAB1], 117979653 [NDUFB1], 134729960 [NDUFB1], 100995161 [NDUFB3], 100991048 [NDUFB4], 100976767 [NDUFB9], 106633976 [NDUFS5])
  Manganese(2+) -| SDHA group (SDHA, SDHB, SDHC, SDHD, 100979967 [SDHA], 100992849 [SDHD], 117979961 [SDHD], 117979963 [SDHD], 134728361 [SDHD])
  RTN3/RTN4/100987550 [RTN3] -| BACE1/BACE2
  Hg -| MME
  the complex of APOE + LPL -> LRP1
  Amyloid beta protein 40/Amyloid beta protein 42 -> PPID
  Amyloid beta protein 40/Amyloid beta protein 42 -| COX3 group (COX3, COX1, COX2, COX4I1, COX4I2, COX5A, COX5B, COX6A2, COX6A1, COX6B1, COX6B2, COX6C, COX7A2L, COX7A1, COX7A2, COX7B2, COX7B, COX7C, COX8C, COX8A, 100992865 [COX4], 100975216 [COX6A], 117979879 [COX7A], 117976096 [COX7B], 117977251 [COX7B], 112436905 [COX7C], 112441004 [COX7C], 134731223 [COX7C]); HSD17B10
  PPID -> VDAC1 group (VDAC1, VDAC2, VDAC3, SLC25A4, SLC25A31, SLC25A5, PPIF, 100982601 [VDAC1], 100981051 [SLC25A4S], 129395394 [SLC25A4S])
  CYCS group (CYCS, 100969626 [CYC], 103785895 [CYC], 106634335 [CYC], 106634558 [CYC], 106635123 [CYC], 106635415 [CYC], 117975808 [CYC], 117976221 [CYC], 117981750 [CYC], 129397948 [CYC]) -> CASP9
  CASP9 -> CASP3
  APAF1 -> CASP9
  Amyloid beta protein 40/Amyloid beta protein 42 -> FAS/TNFRSF1A; CHRM1 group (CHRM1, CHRM3, CHRM5, GRM5); AGER; GRIN1 group (GRIN1, GRIN2A, GRIN2B, GRIN2C, GRIN2D); CACNA1C group (CACNA1C, CACNA1D, CACNA1F, CACNA1S); 100977072 [CHRNA7]
  Amyloid beta protein 40/Amyloid beta protein 42 -> DKK1/DKK4/DKK2 (indirect effect)
  CHRM1 group -> GNAQ
  GNAQ -> PLCB2 group (PLCB2, PLCB1, PLCB4, PLCB3)
  PLCB2 group -> D-myo-Inositol 1,4,5-trisphosphate
  D-myo-Inositol 1,4,5-trisphosphate -> ITPR1/ITPR2/ITPR3
  FAS/TNFRSF1A -> FADD
  FADD -> CASP8
  CASP8 -> BID; CASP3
  DKK1/DKK4/DKK2 -| WNT1 group (WNT1, WNT2B, WNT2, WNT3A, WNT3, WNT4, WNT5B, WNT5A, WNT6, WNT7B, WNT7A, WNT8B, WNT8A, WNT9A, WNT9B, WNT10A, WNT10B, WNT11, WNT16)
  WNT1 group -> the complex of LRP6/LRP5 + FZD7 group (FZD7, FZD1, FZD2, FZD3, FZD4, FZD5, FZD8, FZD6, FZD10, FZD9)
  the complex of LRP6/LRP5 + FZD7 group -> DVL3/DVL2/DVL1
  DVL3/DVL2/DVL1 -| GSK3B
  GSK3B -> MAPT (phosphorylation)
  GSK3B -| CTNNB1 (phosphorylation)
  MAPT -| TUBA1C group (TUBA1C, TUBA8, TUBAL3, TUBA4A, 100973193 [TUBA], 100975223 [TUBA], 100993058 [TUBA], 100993591 [TUBA], 103782837 [TUBA], 129397330 [TUBA]); TUBB8 group (TUBB8, TUBB2A, TUBB1, MC1R, TUBB, TUBB4A, TUBB6, TUBB4B, 100970807 [TUBB], 100971602 [TUBB], 100975928 [TUBB], 100984358 [TUBB], 100995450 [TUBB], 106634364 [TUBB], 117974278 [TUBB], 117976737 [TUBB], 117977588 [TUBB], 117978453 [TUBB], 117978671 [TUBB], 129393007 [TUBB], 129393119 [TUBB], 129393262 [TUBB], 129393564 [TUBB], 129393698 [TUBB], 129393701 [TUBB], 129393898 [TUBB], 129394588 [TUBB], 129397244 [TUBB], 129397322 [TUBB], 129397506 [TUBB], 129397839 [TUBB], 129398234 [TUBB], 129398493 [TUBB], 129398710 [TUBB], 134729345 [TUBB], 134730644 [TUBB])
  AGER -> NOX1 group (NOX1, CYBB, NOX4, 117975111 [NOX4]); HRAS/KRAS/NRAS
  HRAS/KRAS/NRAS -> ARAF/BRAF/RAF1
  ARAF/BRAF/RAF1 -> MAP2K1/MAP2K2/100988437 [MAP2K2] (phosphorylation)
  MAP2K1/MAP2K2/100988437 [MAP2K2] -> MAPK3/MAPK1 (phosphorylation)
  NOX1 group -> Superoxide
  Superoxide -> RELA/NFKB1
  RELA/NFKB1 => NOS2; PTGS2; TNF; IL6; IL1A/IL1B; CSF1
  Calcium cation -> PPP3CB group (PPP3CB, PPP3CC, PPP3CA, PPP3R2, PPP3R1); NOS1; CAPN1/CAPN2; CALM1 group (CALM1, CALM3, CALML6, CALM2, CALML5, CALML3, CALML4, 100976055 [CALM])
  Calcium cation -> MAPK3/MAPK1 (indirect effect)
  MAPK3/MAPK1 -> CASP3
  CALM1 group -> PPP3CB group
  PPP3CB group -> BAD (dephosphorylation)
  PPP3CB group -> GSK3B
  GSK3B -> ARAF/BRAF/RAF1; MAP2K1/MAP2K2/100988437 [MAP2K2] (phosphorylation)
  NOS1 -> Nitric oxide
  CAPN1/CAPN2 -> CDK5R1
  PSEN1/PSEN2 -> RYR3; ITPR1/ITPR2/ITPR3
  PSEN1/PSEN2 -| EIF2AK3; ERN1
  PSEN1/PSEN2 -| ATF6 (indirect effect)
  EIF2AK3 -> EIF2S1
  EIF2S1 -> ATF4/100980724 [ATF4]
  ATF4/100980724 [ATF4] => DDIT3
  ERN1 -> XBP1
  ERN1 --- TRAF2
  TRAF2 -> MAP3K5
  MAP3K5 -> MAP2K7 (phosphorylation)
  MAP2K7 -> MAPK8/MAPK10/MAPK9 (phosphorylation)
  ATF6 => XBP1; DDIT3
  Amyloid beta protein 40/Amyloid beta protein 42 -| the complex of PSMA6 group (PSMA6, PSMA2, PSMA4, PSMA7, PSMA8, PSMA5, PSMA1, PSMA3, PSMB6, PSMB7, PSMB3, PSMB2, PSMB5, PSMB1, PSMB4, 100972189 [PSMA6], 129394605 [PSMA5], 129398193 [PSMA5], 100972843 [PSMB3]) + PSMC2 group (PSMC2, PSMC1, PSMC4, PSMC6, PSMC3, PSMC5, PSMD2, PSMD1, PSMD3, PSMD9, PSMD12, PSMD11, PSMD6, PSMD7, PSMD13, PSMD4, PSMD14, PSMD8, ADRM1, SEM1, 100970738 [PSMC1], 100995677 [PSMC6], 117981154 [PSMD4], 129397875 [SHFM1])
  100991705 [CASP12] -> CASP3
  Zinc cation -> GSK3B
  Amyloid beta protein 40/Amyloid beta protein 42 -> MAP3K5
  Fe2+ -> CDK5
  CDK5 -> GSK3B
  CDK5 -> MAPT (phosphorylation)
  CDK5R1 -> MAPT (phosphorylation)
  CASP3 -> MAPT
  CASP7 -> MAPT
  PSEN1 -> GSK3B
  GSK3B -| KIF5C group (KIF5C, KIF5A, KIF5B, KLC1, KLC4, KLC3, 100990116 [KLC]) (phosphorylation)
  [Protein]-N(epsilon)-(carboxymethyl)lysine/[Protein]-N(epsilon)-(carboxyethyl)lysine/[Protein]-pyrraline -> AGER
  AMBRA1 -> BECN1/BECN2 (phosphorylation)
  TNF -> TNFRSF1A
  INS -> INSR
  INSR -> IRS1/IRS2/IRS4 (phosphorylation)
  IRS1/IRS2/IRS4 -> PIK3CD group (PIK3CD, PIK3CB, PIK3CA, PIK3R2, PIK3R3, PIK3R1)
  PIK3CD group -> Phosphatidylinositol-3,4,5-trisphosphate
  Phosphatidylinositol-3,4,5-trisphosphate -> AKT3/AKT1/AKT2
  EIF2AK2 -| IRS1/IRS2/IRS4 (phosphorylation)
  MAPK8/MAPK10/MAPK9 -| IRS1/IRS2/IRS4 (phosphorylation)
  CHUK group (CHUK, IKBKB, IKBKG, 117977645 [IKBKG]) -| IRS1/IRS2/IRS4 (phosphorylation)
  MTOR -| the complex of ULK1/ULK2 + ATG13 + RB1CC1 + ATG101 (phosphorylation)
  the complex of BECN1/BECN2 + PIK3R4 + PIK3C3 + ATG14 + NRBF2 -> 1-Phosphatidyl-1D-myo-inositol 3-phosphate
  1-Phosphatidyl-1D-myo-inositol 3-phosphate -> WIPI1/WIPI2
  ATG2A/ATG2B --- WIPI1/WIPI2

[Genes]
  GAPDH (100978702): glyceraldehyde-3-phosphate dehydrogenase isoform X2 [K00134; EC 1.2.1.12]
  100982343: glyceraldehyde-3-phosphate dehydrogenase-like [K00134; EC 1.2.1.12]
  100991849: glyceraldehyde-3-phosphate dehydrogenase [K00134; EC 1.2.1.12]
  100992568: glyceraldehyde-3-phosphate dehydrogenase-like [K00134; EC 1.2.1.12]
  WNT2B (100983371): protein Wnt-2b [K00182]
  WNT2 (100990322): protein Wnt-2 [K00182]
  100979967: succinate dehydrogenase (ubiquinone) flavoprotein subunit [K00234; EC 1.3.5.1]
  SDHA (100987473): succinate dehydrogenase [ubiquinone] flavoprotein subunit, mitochondrial isoform X1 [K00234; EC 1.3.5.1]
  SDHA (134730342): succinate dehydrogenase [ubiquinone] flavoprotein subunit, mitochondrial isoform X1 [K00234; EC 1.3.5.1]
  SDHB (100989574): succinate dehydrogenase [ubiquinone] iron-sulfur subunit, mitochondrial isoform X2 [K00235; EC 1.3.5.1]
  SDHC (100974183): succinate dehydrogenase cytochrome b560 subunit, mitochondrial isoform X1 [K00236]
  SDHD (100975025): succinate dehydrogenase [ubiquinone] cytochrome b small subunit, mitochondrial isoform X1 [K00237]
  100992849: succinate dehydrogenase (ubiquinone) membrane anchor subunit [K00237]
  117979961: succinate dehydrogenase (ubiquinone) membrane anchor subunit [K00237]
  117979963: succinate dehydrogenase [ubiquinone] cytochrome b small subunit, mitochondrial-like [K00237]
  134728361: succinate dehydrogenase (ubiquinone) membrane anchor subunit [K00237]
  WNT3A (100977143): protein Wnt-3a [K00312]
  WNT3 (100992553): proto-oncogene Wnt-3 [K00312]
  WNT4 (100992168): protein Wnt-4 [K00408]
  UQCRFS1 (100974890): cytochrome b-c1 complex subunit Rieske, mitochondrial [K00411; EC 7.1.1.8]
  100982513: ubiquinol-cytochrome c reductase iron-sulfur subunit [K00411; EC 7.1.1.8]
  117977402: LOW QUALITY PROTEIN: cytochrome b-c1 complex subunit Rieske, mitochondrial-like [K00411; EC 7.1.1.8]
  CYTB (807882): cytochrome b [K00412]
  CYC1 (100995886): cytochrome c1, heme protein, mitochondrial isoform X1 [K00413]
  UQCRC1 (100977575): cytochrome b-c1 complex subunit 1, mitochondrial [K00414]
  UQCRC2 (100972888): cytochrome b-c1 complex subunit 2, mitochondrial [K00415]
  100973130: cytochrome b-c1 complex subunit 6, mitochondrial-like [K00416]
  UQCRH (100984974): cytochrome b-c1 complex subunit 6, mitochondrial isoform X1 [K00416]
  UQCRHL (100990186): cytochrome b-c1 complex subunit 6, mitochondrial [K00416]
  UQCRB (100985683): cytochrome b-c1 complex subunit 7 [K00417]
  100992200: cytochrome b-c1 complex subunit 7-like [K00417]
  UQCRQ (100987427): cytochrome b-c1 complex subunit 8 [K00418]
  UQCR10 (100968432): cytochrome b-c1 complex subunit 9 isoform X1 [K00419]
  100991862: cytochrome b-c1 complex subunit 9-like [K00419]
  UQCR11 (100970584): cytochrome b-c1 complex subunit 10 [K00420]
  WNT5B (100975676): protein Wnt-5b isoform X2 [K00444]
  WNT5A (100990957): protein Wnt-5a isoform X1 [K00444]
  WNT6 (100987794): protein Wnt-6 [K00445]
  WNT7B (100977315): protein Wnt-7b isoform X2 [K00572]
  WNT7A (100995012): protein Wnt-7a isoform X1 [K00572]
  WNT8B (100969578): protein Wnt-8b [K00714]
  WNT8A (100993563): protein Wnt-8a isoform X1 [K00714]
  WNT8B (130540558): protein Wnt-8b [K00714]
  PIK3C3 (100975178): phosphatidylinositol 3-kinase catalytic subunit type 3 isoform X1 [K00914; EC 2.7.1.137]
  PIK3CD (100989732): phosphatidylinositol 4,5-bisphosphate 3-kinase catalytic subunit delta isoform isoform X1 [K00922; EC 2.7.1.153]
  PIK3CB (100990108): phosphatidylinositol 4,5-bisphosphate 3-kinase catalytic subunit beta isoform isoform X1 [K00922; EC 2.7.1.153]
  PIK3CA (100990828): phosphatidylinositol 4,5-bisphosphate 3-kinase catalytic subunit alpha isoform [K00922; EC 2.7.1.153]
  LPL (100986925): lipoprotein lipase [K01059; EC 3.1.1.34]
  WNT9A (100986204): protein Wnt-9a [K01064]
  WNT9B (100993261): protein Wnt-9b isoform X1 [K01064]
  WNT10A (100988140): protein Wnt-10a [K01357]
  WNT10B (100995123): protein Wnt-10b [K01357]
  CAPN1 (100975624): calpain-1 catalytic subunit [K01367; EC 3.4.22.52]
  WNT11 (100989115): protein Wnt-11 [K01384]
  MME (100985469): neprilysin [K01389; EC 3.4.24.11]
  IDE (100987046): insulin-degrading enzyme isoform X1 [K01408; EC 3.4.24.56]
  WNT16 (100985948): protein Wnt-16 isoform X1 [K01558]
  APAF1 (100995524): apoptotic protease-activating factor 1 isoform X1 [K02084]
  APC (100992823): adenomatous polyposis coli protein isoform X9 [K02085]
  APC2 (129394699): adenomatous polyposis coli protein 2 isoform X1 [K02085]
  CDK5 (100977790): cyclin-dependent kinase 5 isoform X1 [K02090; EC 2.7.11.22]
  CTNNB1 (100982035): catenin beta-1 isoform X1 [K02105]
  ATP8 (807876): ATP synthase F0 subunit 8 [K02125]
  ATP6 (807880): ATP synthase F0 subunit 6 [K02126]
  100971737: ATP synthase F(0) complex subunit B1, mitochondrial [K02127]
  ATP5PB (100979550): ATP synthase F(0) complex subunit B1, mitochondrial [K02127]
  100995709: F-type H+-transporting ATPase subunit b [K02127]
  ATP5MC1 (100970382): ATP synthase F(0) complex subunit C1, mitochondrial [K02128]
  ATP5MC2 (100980736): ATP synthase F(0) complex subunit C2, mitochondrial isoform X1 [K02128]
  ATP5MC3 (100984833): ATP synthase F(0) complex subunit C3, mitochondrial [K02128]
  100993691: ATP synthase F(0) complex subunit C2, mitochondrial-like [K02128]
  100994408: ATP synthase F(0) complex subunit C1, mitochondrial-like [K02128]
  117975655: ATP synthase F(0) complex subunit C1, mitochondrial-like [K02128]
  117979430: ATP synthase F(0) complex subunit C2, mitochondrial-like [K02128]
  ATP5PF (100969302): ATP synthase-coupling factor 6, mitochondrial isoform X1 [K02131]
  ATP5F1A (100968448): ATP synthase subunit alpha, mitochondrial [K02132]
  ATP5F1B (100968407): ATP synthase subunit beta, mitochondrial isoform X1 [K02133; EC 7.1.2.2]
  ATP5F1D (100994478): ATP synthase subunit delta, mitochondrial [K02134]
  ATP5F1E (100979899): ATP synthase subunit epsilon, mitochondrial [K02135]
  117975522: ATP synthase subunit epsilon-like protein, mitochondrial [K02135]
  134728860: F-type H+-transporting ATPase subunit epsilon [K02135]
  ATP5F1C (100970277): ATP synthase subunit gamma, mitochondrial isoform X1 [K02136]
  ATP5PO (100993404): ATP synthase subunit O, mitochondrial [K02137]
  ATP5PD (100971313): ATP synthase subunit d, mitochondrial [K02138]
  100996147: ATP synthase subunit d, mitochondrial-like [K02138]
  AXIN1 (100986279): axin-1 isoform X1 [K02157]
  BAD (100988665): bcl2-associated agonist of cell death [K02158]
  DKK1 (100975926): dickkopf-related protein 1 [K02165]
  DKK4 (100989056): dickkopf-related protein 4 [K02165]
  DKK2 (100992851): dickkopf-related protein 2 [K02165]
  CALM1 (100968473): calmodulin-1 isoform X2 [K02183]
  100976055: calmodulin-2-like [K02183]
  CALM3 (100977014): calmodulin-3 [K02183]
  CALML6 (100979074): calmodulin-like protein 6 [K02183]
  CALM2 (100980454): calmodulin-2 isoform X1 [K02183]
  CALML5 (100990459): calmodulin-like protein 5 [K02183]
  CALML3 (100990795): calmodulin-like protein 3 [K02183]
  CALML4 (100996176): calmodulin-like protein 4 isoform X1 [K02183]
  CASP3 (100974934): caspase-3 isoform X1 [K02187; EC 3.4.22.56]
  FZD2 (100994538): frizzled-2 [K02235]
  COX1 (807872): cytochrome c oxidase subunit I [K02256; EC 7.1.1.9]
  COX2 (807874): cytochrome c oxidase subunit II [K02261]
  COX3 (807877): cytochrome c oxidase subunit III [K02262]
  COX4I1 (100969890): cytochrome c oxidase subunit 4 isoform 1, mitochondrial isoform X2 [K02263]
  COX4I2 (100980404): cytochrome c oxidase subunit 4 isoform 2, mitochondrial isoform X1 [K02263]
  100992865: LOW QUALITY PROTEIN: cytochrome c oxidase subunit 4 isoform 1, mitochondrial-like [K02263]
  COX5A (100988094): cytochrome c oxidase subunit 5A, mitochondrial [K02264]
  COX5B (100972878): cytochrome c oxidase subunit 5B, mitochondrial [K02265]
  COX6A2 (100974033): cytochrome c oxidase subunit 6A2, mitochondrial [K02266]
  100975216: cytochrome c oxidase subunit 6A1, mitochondrial-like [K02266]
  COX6A1 (103783978): cytochrome c oxidase subunit 6A1, mitochondrial [K02266]
  COX6B1 (100972703): cytochrome c oxidase subunit 6B1 [K02267]
  COX6B2 (100983343): cytochrome c oxidase subunit 6B2 [K02267]
  COX6C (100994763): cytochrome c oxidase subunit 6C [K02268]
  COX7A2L (100968761): cytochrome c oxidase subunit 7A-related protein, mitochondrial [K02270]
  COX7A1 (100973061): cytochrome c oxidase subunit 7A1, mitochondrial [K02270]
  COX7A2 (100981677): cytochrome c oxidase subunit 7A2, mitochondrial [K02270]
  117979879: putative cytochrome c oxidase subunit 7A3, mitochondrial [K02270]
  COX7B2 (100982199): cytochrome c oxidase subunit 7B2, mitochondrial [K02271]
  COX7B (100986707): cytochrome c oxidase subunit 7B, mitochondrial isoform X2 [K02271]
  117976096: cytochrome c oxidase subunit 7B, mitochondrial-like [K02271]
  117977251: cytochrome c oxidase subunit 7B, mitochondrial-like [K02271]
  COX7C (100979972): cytochrome c oxidase subunit 7C, mitochondrial [K02272]
  112436905: cytochrome c oxidase subunit 7C, mitochondrial-like [K02272]
  112441004: cytochrome c oxidase subunit 7C, mitochondrial-like [K02272]
  134731223: cytochrome c oxidase subunit 7c [K02272]
  COX8C (100984553): cytochrome c oxidase subunit 8C, mitochondrial [K02273]
  COX8A (103783322): cytochrome c oxidase subunit 8A, mitochondrial [K02273]
  FZD3 (100984879): frizzled-3 isoform X1 [K02329]
  DVL3 (100977837): segment polarity protein dishevelled homolog DVL-3 isoform X1 [K02353]
  DVL2 (100986952): segment polarity protein dishevelled homolog DVL-2 isoform X1 [K02353]
  DVL1 (100991559): segment polarity protein dishevelled homolog DVL-1 isoform X1 [K02353]
  FZD4 (100984214): frizzled-4 [K02354]
  FADD (100968673): FAS-associated death domain protein [K02373]
  FZD5 (100977034): frizzled-5 [K02375]
  FZD8 (117974549): frizzled-8 [K02375]
  FZD6 (100980889): frizzled-6 [K02376]
  FZD7 (100983788): frizzled-7 [K02432]
  FZD1 (103784670): frizzled-1 [K02432]
  NFKB1 (100979341): nuclear factor NF-kappa-B p105 subunit isoform X1 [K02580]
  PIK3R2 (100969981): phosphatidylinositol 3-kinase regulatory subunit beta [K02649]
  PIK3R3 (100986080): phosphatidylinositol 3-kinase regulatory subunit gamma isoform X2 [K02649]
  PIK3R1 (100994315): phosphatidylinositol 3-kinase regulatory subunit alpha isoform X1 [K02649]
  PSMA1 (100972266): proteasome subunit alpha type-1 isoform X2 [K02725; EC 3.4.25.1]
  PSMA2 (100981250): proteasome subunit alpha type-2 [K02726; EC 3.4.25.1]
  PSMA3 (100979242): proteasome subunit alpha type-3 [K02727; EC 3.4.25.1]
  PSMA4 (100990602): proteasome subunit alpha type-4 isoform X1 [K02728; EC 3.4.25.1]
  PSMA5 (100972383): proteasome subunit alpha type-5 isoform X1 [K02729; EC 3.4.25.1]
  129394605: 20S proteasome subunit alpha 5 [K02729; EC 3.4.25.1]
  129398193: 20S proteasome subunit alpha 5 [K02729; EC 3.4.25.1]
  100972189: LOW QUALITY PROTEIN: proteasome subunit alpha type-6-like [K02730; EC 3.4.25.1]
  PSMA6 (100988484): proteasome subunit alpha type-6 isoform X1 [K02730; EC 3.4.25.1]
  PSMA7 (100970735): proteasome subunit alpha type-7 [K02731; EC 3.4.25.1]
  PSMA8 (100973045): proteasome subunit alpha-type 8 isoform X2 [K02731; EC 3.4.25.1]
  PSMB1 (100977823): proteasome subunit beta type-1 [K02732; EC 3.4.25.1]
  PSMB2 (100995258): proteasome subunit beta type-2 [K02734; EC 3.4.25.1]
  PSMB3 (100969694): proteasome subunit beta type-3 [K02735; EC 3.4.25.1]
  100972843: proteasome subunit beta type-3-like [K02735; EC 3.4.25.1]
  PSMB4 (100990503): proteasome subunit beta type-4 [K02736; EC 3.4.25.1]
  PSMB5 (100988289): proteasome subunit beta type-5 isoform X1 [K02737; EC 3.4.25.1]
  PSMB6 (100985958): proteasome subunit beta type-6 isoform X1 [K02738; EC 3.4.25.1]
  PSMB7 (100995451): proteasome subunit beta type-7 [K02739; EC 3.4.25.1]
  HRAS (100993386): GTPase HRas isoform X1 [K02833]
  FZD10 (100977692): frizzled-10 [K02842]
  FZD9 (100982738): frizzled-9 [K02842]
  PSMD2 (100976711): 26S proteasome non-ATPase regulatory subunit 2 [K03028]
  PSMD4 (100995531): 26S proteasome non-ATPase regulatory subunit 4 isoform X2 [K03029]
  117981154: 26S proteasome non-ATPase regulatory subunit 4 [K03029]
  PSMD14 (100984914): 26S proteasome non-ATPase regulatory subunit 14 isoform X1 [K03030]
  PSMD8 (100985395): 26S proteasome non-ATPase regulatory subunit 8 [K03031]
  PSMD1 (100985251): 26S proteasome non-ATPase regulatory subunit 1 [K03032]
  PSMD3 (100970661): 26S proteasome non-ATPase regulatory subunit 3 [K03033]
  PSMD12 (100993559): 26S proteasome non-ATPase regulatory subunit 12 [K03035]
  PSMD11 (100984564): 26S proteasome non-ATPase regulatory subunit 11 [K03036]
  PSMD6 (100978445): 26S proteasome non-ATPase regulatory subunit 6 [K03037]
  PSMD7 (100969487): 26S proteasome non-ATPase regulatory subunit 7 [K03038]
  PSMD13 (100972978): 26S proteasome non-ATPase regulatory subunit 13 isoform X2 [K03039]
  PSMC2 (100987282): 26S proteasome regulatory subunit 7 [K03061]
  PSMC1 (100967558): 26S proteasome regulatory subunit 4 isoform X1 [K03062]
  100970738: LOW QUALITY PROTEIN: 26S proteasome regulatory subunit 4-like [K03062]
  PSMC4 (100993683): 26S proteasome regulatory subunit 6B [K03063]
  PSMC6 (100968111): 26S proteasome regulatory subunit 10B isoform X1 [K03064]
  100995677: 26S proteasome regulatory subunit 10B-like [K03064]
  PSMC3 (100968688): 26S proteasome regulatory subunit 6A isoform X1 [K03065]
  PSMC5 (100969119): 26S proteasome regulatory subunit 8 isoform X2 [K03066]
  LRP6 (100992719): low-density lipoprotein receptor-related protein 6 isoform X1 [K03068]
  LRP5 (100994237): low-density lipoprotein receptor-related protein 5 isoform X3 [K03068]
  FRAT1 (117974699): proto-oncogene FRAT1 [K03069]
  GSK3B (100972306): glycogen synthase kinase-3 beta isoform X2 [K03083; EC 2.7.11.26]
  FRAT2 (100980813): GSK-3-binding protein FRAT2 [K03096]
  CSNK2A2 (100968167): casein kinase II subunit alpha' [K03097; EC 2.7.11.1]
  CSNK2A1 (100982778): casein kinase II subunit alpha [K03097; EC 2.7.11.1]
  CSNK2B (100967425): casein kinase II subunit beta [K03115]
  TNF (100977674): tumor necrosis factor [K03156]
  TNFRSF1A (100983212): tumor necrosis factor receptor superfamily member 1A [K03158]
  TRAF2 (100982095): TNF receptor-associated factor 2 isoform X1 [K03173; EC 2.3.2.27]
  WNT1 (100995465): proto-oncogene Wnt-1 [K03209]
  EIF2S1 (100971732): eukaryotic translation initiation factor 2 subunit 1 [K03237]
  CAPN2 (100988890): calpain-2 catalytic subunit [K03853; EC 3.4.22.53]
  ND1 (807884): NADH dehydrogenase subunit 1 [K03878; EC 7.1.1.2]
  ND2 (807883): NADH dehydrogenase subunit 2 [K03879; EC 7.1.1.2]
  ND3 (807879): NADH dehydrogenase subunit 3 [K03880; EC 7.1.1.2]
  ND4 (807875): NADH dehydrogenase subunit 4 [K03881; EC 7.1.1.2]
  ND4L (807881): NADH dehydrogenase subunit 4L [K03882; EC 7.1.1.2]
  ND5 (807878): NADH dehydrogenase subunit 5 [K03883; EC 7.1.1.2]
  ND6 (807873): NADH dehydrogenase subunit 6 [K03884; EC 7.1.1.2]
  NDUFS1 (100967685): NADH-ubiquinone oxidoreductase 75 kDa subunit, mitochondrial isoform X1 [K03934; EC 7.1.1.2]
